Protein translocation > nucleus > nucleocytoplasmic transport > nuclear pore complex (NPC) > central subcomplex > NUP98 nucleoporin
Arabidopsis thaliana, MapMan bin assignment (Mercator4 X4, Ensembl Plants 39)

Identifier: 23.5.1.1.6.1
Parent bin: Protein translocation > nucleus > nucleocytoplasmic transport > nuclear pore complex (NPC) > central subcomplex

Genes assigned to this bin (2):
- AT1G10390 (Nucleoporin autopeptidase)
- AT1G59660 (Nucleoporin autopeptidase)
